L-phenylalanine biosynthesis II in Scytosiphon promiscuus
Subsystem of fwgem Scytosiphon promiscuus MALE, a genome-scale metabolic model of Scytosiphon promiscuus. It holds 4 reactions and 4 genes.

1. L-Arogenate hydro-lyase (decarboxylating) (CARBOXYCYCLOHEXADIENYL-DEHYDRATASE-RXN)
   H+ + L-arogenate -> H2O + L-phenylalanine + CO2  (cytosol)
   Genes: (S_promiscuus_M_contig24_7006_1) or (S_promiscuus_M_contig57_15780_1)

2. Chorismate pyruvatemutase (CHORISMATEMUT-RXN)
   chorismate <-> prephenate  (cytosol)
   Genes: S_promiscuus_M_contig2_5242_1

3. L-Aspartate:2-oxoglutarate aminotransferase (PREPHENATE-ASP-TRANSAMINE-RXN)
   L-arogenate + oxaloacetate <-> prephenate + L-aspartate  (cytosol)
   Genes: S_promiscuus_M_contig25_7269_1

4. L-arogenate:2-oxoglutarate aminotransferase (PREPHENATE-TRANSAMINE-RXN)
   L-arogenate + 2-oxoglutarate <-> prephenate + L-glutamate  (cytosol)
   Genes: S_promiscuus_M_contig25_7269_1

Genes: S_promiscuus_M_contig24_7006_1, S_promiscuus_M_contig57_15780_1, S_promiscuus_M_contig2_5242_1, S_promiscuus_M_contig25_7269_1